Vegetative structure development

Organism: Oryza australiensis
Source: Plant Reactome R-OAU-9031670; GO: developmental vegetative growth (GO:0080186)

Inferred computationally, by protein orthology, from the curated rice pathway; names of forms and residue numbers follow that pathway's proteins.

Parent pathway: Growth and developmental processes
Sub-pathways:
- Regulation of leaf development
- Root structure development

Genes (sub-pathways included) (97): AuLcomp116362_c0_seq1, AuLcomp116402_c0_seq1, AuLcomp119109_c0_seq1, AuLcomp119197_c0_seq1, AuLcomp125291_c0_seq1, AuLcomp125601_c0_seq1, AuLcomp138470_c0_seq1, AuLcomp138966_c0_seq1, AuLcomp14253_c0_seq1, AuLcomp14253_c0_seq2, AuLcomp14253_c0_seq3, AuLcomp14254_c0_seq1, AuLcomp14254_c0_seq2, AuLcomp14254_c0_seq3, AuLcomp14254_c0_seq4, AuLcomp14254_c0_seq5, AuLcomp14254_c0_seq6, AuLcomp14365_c0_seq1, AuLcomp14365_c0_seq2, AuLcomp14365_c0_seq3, AuLcomp14366_c0_seq1, AuLcomp14366_c0_seq2, AuLcomp14366_c0_seq3, AuLcomp15182_c0_seq1, AuLcomp15183_c0_seq1, AuLcomp15589_c0_seq1, AuLcomp15589_c0_seq2, AuLcomp18711_c0_seq1, AuLcomp18711_c0_seq2, AuLcomp18723_c0_seq1, AuLcomp21050_c0_seq1, AuLcomp23007_c0_seq1, AuLcomp23008_c0_seq1, AuLcomp265044_c0_seq1, AuLcomp266378_c0_seq1, AuLcomp29294_c0_seq1, AuLcomp29304_c0_seq1, AuLcomp323247_c0_seq1, AuLcomp325219_c0_seq1, AuLcomp34876_c0_seq1, AuLcomp34883_c0_seq1, AuLcomp358803_c0_seq1, AuLcomp359153_c0_seq1, AuLcomp41066_c0_seq1, AuLcomp421893_c0_seq1, AuLcomp422590_c0_seq1, AuLcomp45503_c0_seq1, AuLcomp45508_c0_seq1, AuLcomp48343_c0_seq1, AuLcomp48354_c0_seq1, AuLcomp52783_c0_seq1, AuLcomp52796_c0_seq1, AuLcomp5339_c0_seq1, AuLcomp5341_c0_seq1, AuLcomp53882_c0_seq1, AuLcomp53923_c0_seq1, AuLcomp54964_c0_seq1, AuLcomp54964_c0_seq2, AuLcomp54964_c0_seq4, AuLcomp54964_c0_seq5, AuLcomp54974_c0_seq1, AuLcomp54974_c0_seq2, AuLcomp54974_c0_seq4, AuLcomp54974_c0_seq5, AuLcomp600150_c0_seq1, AuLcomp63409_c0_seq1, AuLcomp65383_c0_seq1, AuLcomp65383_c0_seq2, AuLcomp65383_c0_seq3, AuLcomp65409_c0_seq1, AuLcomp65409_c0_seq2, AuLcomp65409_c0_seq3, AuLcomp657668_c0_seq1, AuLcomp66448_c0_seq1, AuLcomp66503_c0_seq1, AuLcomp71519_c0_seq1, AuLcomp71547_c0_seq1, AuLcomp72292_c0_seq1, AuLcomp7366_c0_seq2, AuLcomp7366_c0_seq4, AuLcomp7367_c0_seq2, AuLcomp7367_c0_seq4, AuLcomp7367_c0_seq5, AuLcomp73982_c0_seq4, AuLcomp73982_c0_seq5, AuLcomp74018_c0_seq4, AuLcomp74018_c0_seq5, AuLcomp85423_c0_seq2, AuLcomp85441_c0_seq2, AuLcomp8764_c1_seq1, AuLcomp8765_c0_seq1, AuLcomp945_c0_seq1, AuLcomp945_c0_seq2, AuLcomp946_c0_seq1, AuLcomp946_c0_seq2, AuLcomp9866_c0_seq1, AuLcomp9869_c0_seq1